A KEGG organism pathway
Organism: Escherichia albertii (Prokaryotes > Bacteria > Enterobacteria > Escherichia)
The steps and any description are KEGG's general ones. This genome's genes are matched to them by orthology.
Only part of this genome's gene assignments is listed here.

[Reactions]
  Succinate + Quinone => Fumarate + Hydroquinone. Quinone + Succinate <=> Hydroquinone + Fumarate (R02164, EC 1.3.5.1). Catalysed by succinate dehydrogenase flavoprotein subunit: sdhA (EAKF1_ch0745c); succinate dehydrogenase iron-sulfur subunit: sdhB (EAKF1_ch0744c); succinate dehydrogenase cytochrome b subunit: sdhC (EAKF1_ch0747c); succinate dehydrogenase membrane anchor subunit: sdhD (EAKF1_ch0746c); succinate dehydrogenase flavoprotein subunit: frdA (EAKF1_ch1672); succinate dehydrogenase iron-sulfur subunit: frdB (EAKF1_ch1673); succinate dehydrogenase subunit C: frdC (EAKF1_ch1674); succinate dehydrogenase subunit D: frdD (EAKF1_ch1675).
  Ubiquinone + NADH + H+ => Ubiquinol + NAD+. Ubiquinone + NADH + H+ + 4 H+ <=> Ubiquinol + NAD+ + 4 H+ (R11945, EC 7.1.1.2). Catalysed by NADH-quinone oxidoreductase subunit A: nuoA (EAKF1_ch3693); NADH-quinone oxidoreductase subunit B: nuoB (EAKF1_ch3694); NADH-quinone oxidoreductase subunit E: nuoE (EAKF1_ch3696); NADH-quinone oxidoreductase subunit F: nuoF (EAKF1_ch3697); NADH-quinone oxidoreductase subunit G: nuoG (EAKF1_ch3698); NADH-quinone oxidoreductase subunit H: nuoH (EAKF1_ch3699); NADH-quinone oxidoreductase subunit I: nuoI (EAKF1_ch3700); NADH-quinone oxidoreductase subunit J: nuoJ (EAKF1_ch3701); NADH-quinone oxidoreductase subunit K: nuoK (EAKF1_ch3702); NADH-quinone oxidoreductase subunit L: nuoL (EAKF1_ch3703); NADH-quinone oxidoreductase subunit M: nuoM (EAKF1_ch3704); NADH-quinone oxidoreductase subunit N: nuoN (EAKF1_ch3705); NADH-quinone oxidoreductase subunit C/D: nuoC (EAKF1_ch3695).

[Other genes on the map]
  EAKF1_ch0734c: cyd operon protein YbgT [K00424; EC 7.1.1.7]
  appC (EAKF1_ch0431c): cytochrome bd-II oxidase, subunit I [K00425; EC 7.1.1.7]
  cydA (EAKF1_ch0736c): cytochrome d ubiquinol oxidase, subunit I [K00425; EC 7.1.1.7]
  appB (EAKF1_ch0430c): cytochrome d ubiquinol oxidase subunit II [K00426; EC 7.1.1.7]
  cydB1 (EAKF1_ch0735c): cytochrome d ubiquinol oxidase, subunit II [K00426; EC 7.1.1.7]
  ppk (EAKF1_ch3517c): polyphosphate kinase [K00937; EC 2.7.4.1]
  ppa (EAKF1_ch1600): inorganic pyrophosphatase [K01507; EC 3.6.1.1]
  atpB (EAKF1_ch2195): F-type H+-transporting ATPase subunit a [K02108]
  atpF (EAKF1_ch2197): F-type H+-transporting ATPase subunit b [K02109]
  atpE (EAKF1_ch2196): F-type H+-transporting ATPase subunit c [K02110]
  atpA (EAKF1_ch2199): F0F1 ATP synthase subunit alpha [K02111; EC 7.1.2.2, 7.2.2.1]
  atpD (EAKF1_ch2201): F0F1 ATP synthase subunit beta [K02112; EC 7.1.2.2, 7.2.2.1]
  atpH (EAKF1_ch2198): F-type H+-transporting ATPase subunit delta [K02113]
  atpC (EAKF1_ch2202): F-type H+-transporting ATPase subunit epsilon [K02114]
  atpG (EAKF1_ch2200): F-type H+-transporting ATPase subunit gamma [K02115]
  cyoE (EAKF1_ch1005): protoheme IX farnesyltransferase [K02257; EC 2.5.1.141]
  cyoA (EAKF1_ch1001): cytochrome o ubiquinol oxidase subunit II [K02297; EC 7.1.1.3]
  cyoB (EAKF1_ch1002): cytochrome o ubiquinol oxidase, subunit I [K02298; EC 7.1.1.3]
  cyoC (EAKF1_ch1003): cytochrome o ubiquinol oxidase subunit III [K02299]
  cyoD (EAKF1_ch1004): cytochrome o ubiquinol oxidase subunit IV [K02300]
  ndh (EAKF1_ch0322c): NADH dehydrogenase [K03885; EC 1.6.5.9]

This pathway is Oxidative phosphorylation - Escherichia albertii.
KEGG pathway eal00190
Class: Metabolism > Energy metabolism

[Modules complete in this genome]
  Fumarate reductase, prokaryotes (M00150)
  Cytochrome bd ubiquinol oxidase (M00153)
  NADH:quinone oxidoreductase, prokaryotes (M00144)
  Succinate dehydrogenase, prokaryotes (M00149)
  Cytochrome o ubiquinol oxidase (M00417)
  F-type ATPase, prokaryotes and chloroplasts (M00157)
